One subsystem of Path2Models BMID000000140306, a genome-scale metabolic model of Paenibacillus terrae (strain HPL-003): 10 reactions and 8 genes.
The model assigns no subsystems; reactions are grouped by the KEGG pathway of their KEGG reaction, so a group may be only a fragment of its pathway. Arrows are two-way because the pipeline did not curate directions.

1. reduced ferredoxin:acetylene oxidoreductase (ATP-hydrolysing), EC 1.18.6.1
   2 H(+) + reduced ferredoxin + H2O + ATP + acetylene <=> oxidized ferredoxin + ADP + phosphate + ethene  (intracellular)
   Genes: HPL003_13080 or HPL003_13085 or HPL003_13090

2. trans-1,3-Dichloropropene chlorohydrolase, EC 3.8.1.5
   H2O + (E)-1,3-dichloropropene <=> H(+) + Cl(-) + 3-chloroprop-2-en-1-ol  (intracellular)
   Genes: HPL003_07000

3. trans-3-Chloro-2-propene-1-ol:NAD+ oxidoreductase, EC 1.1.1.1
   H(+) + NADH(2-) + trans-3-Chloroallyl aldehyde <=> 3-chloroprop-2-en-1-ol + NAD(+)  (intracellular)
   Genes: HPL003_11415 or HPL003_24230

4. cis-3-chloro-2-propene-1-ol:NAD+ oxidoreductase, EC 1.1.1.1
   H(+) + NADH(2-) + cis-3-Chloroallyl aldehyde <=> cis-3-chloroprop-2-en-1-ol + NAD(+)  (intracellular)
   Genes: HPL003_11415 or HPL003_24230

5. cis-1,3-Dichloropropene chlorohydrolase, EC 3.8.1.5
   H2O + (Z)-1,3-dichloropropene <=> H(+) + Cl(-) + cis-3-chloroprop-2-en-1-ol  (intracellular)
   Genes: HPL003_07000

6. Chloroacetic acid halidohydrolase, EC 3.8.1.10, 3.8.1.2, 3.8.1.3, 3.8.1.9
   H(+) + glycolate + Cl(-) <=> chloroacetate + H2O  (intracellular)
   Genes: HPL003_21960

7. Chloroacetaldehyde:NAD+ oxidoreductase, EC 1.2.1.-, 1.2.1.3
   2 H(+) + NADH(2-) + chloroacetate <=> chloroacetaldehyde + H2O + NAD(+)  (intracellular)
   Genes: HPL003_12950

8. 1,2-Dichloroethane halidohydrolase, EC 3.8.1.5
   H2O + 1,2-dichloroethane <=> H(+) + 2-chloroethanol + Cl(-)  (intracellular)
   Genes: HPL003_07000

9. R05237, EC 1.2.1.3
   H2O + trans-3-Chloroallyl aldehyde <=> 2 H(+) + 3-chloroacrylate  (intracellular)
   Genes: HPL003_12950

10. R05238, EC 1.2.1.3
   H2O + cis-3-Chloroallyl aldehyde <=> 2 H(+) + cis-3-Chloroacrylic acid  (intracellular)
   Genes: HPL003_12950

Genes: HPL003_21960, HPL003_13080, HPL003_13085, HPL003_13090, HPL003_07000, HPL003_11415, HPL003_24230, HPL003_12950

Subsystem: Chloroalkane and chloroalkene degradation